One subsystem of EMBL GEMs Vagococcus teuberi DSM 21459, a genome-scale metabolic model of Vagococcus teuberi DSM 21459: 7 reactions and 5 genes.
The model file names no subsystems; reactions are grouped by the subsystem or pathway that their identifiers have in BiGG, VMH, KEGG or MetaCyc, so a group may be only a fragment of its pathway.

reaction | equation | compartment | EC | gene rule | PMID
NAD kinase  GTP | GTP + NAD+ => GDP + H+ + NADP+ | cytosol | 2.7.1.23 | WP_071457439.1 | -
NAD kinase  dATP | DATP + NAD+ => DADP + H+ + NADP+ | cytosol | 2.7.1.23 | WP_071457439.1 | -
NAD kinase  dGTP | DGTP + NAD+ => DGDP + H+ + NADP+ | cytosol | 2.7.1.23 | WP_071457439.1 | -
NAD kinase  dCTP | DCTP + NAD+ => DCDP + H+ + NADP+ | cytosol | 2.7.1.23 | WP_071457439.1 | -
NAD kinase  dTTP | DTTP + NAD+ => DTDP + H+ + NADP+ | cytosol | 2.7.1.23 | WP_071457439.1 | -
Phosphoribosylformylglycinamidine synthase | ATP + N2-Formyl-N1-(5-phospho-D-ribosyl)glycinamide + L-Glutamine + H2O => ADP + 2-(Formamido)-N1-(5-phospho-D-ribosyl)acetamidine + L-Glutamate + 2 H+ + Phosphate | cytosol | 6.3.5.3 | WP_071457277.1 and WP_071457278.1 and WP_071457279.1 | -
Phosphoribosylaminoimidazole synthetase | ATP + 2-(Formamido)-N1-(5-phospho-D-ribosyl)acetamidine => ADP + 5-amino-1-(5-phospho-D-ribosyl)imidazole + H+ + Phosphate | cytosol | 6.3.3.1 | WP_071457275.1 | -

Subsystem: Nucleotides and nucleic acids